# Cell wall organisation > callose > callose synthase

Organism: Olea europaea
Source: MapMan bin assignment (PLAZA 5.0)

Genes assigned to this bin (13):
- Oeu001312.1
- Oeu004247.1
- Oeu017966.1
- Oeu019134.1
- Oeu020052.1
- Oeu037821.1
- Oeu037822.1
- Oeu046513.3
- Oeu050136.1
- Oeu053973.2
- Oeu057909.1
- Oeu058543.1
- Oeu060699.1

Identifier: 21.7.1
Parent bin: Cell wall organisation > callose
